A KEGG organism pathway
Organism: Diaphorina citri (Asian citrus psyllid) (Eukaryotes > Animals > Insects > other Insecta)
Projected from a reference pathway through KEGG orthologs, so not all of it need apply to this organism.

## Reaction sequence 1
1) GDP-mannose => GDP-4-dehydro-6-deoxy-D-mannose. GDP-mannose <=> GDP-4-dehydro-6-deoxy-D-mannose + H2O (R00888, EC 4.2.1.47). Catalysed by GDPmannose 4,6-dehydratase: Gmd (103515052).
2) GDP-4-dehydro-6-deoxy-D-mannose => GDP-L-fucose. GDP-L-fucose + NADP+ <=> GDP-4-dehydro-6-deoxy-D-mannose + NADPH + H+ (R05692, EC 1.1.1.271). Catalysed by GDP-L-fucose synthase: Gmer (108253888).

## Reaction sequence 2 (genes listed for only part of it)
1) UDP-N-acetyl-alpha-D-glucosamine => N-Acetyl-D-mannosamine. Reaction R00414. No gene is listed for this step.
2) N-Acetyl-D-mannosamine => N-Acetyl-D-mannosamine 6-phosphate. Reaction R02705. No gene is listed for this step.
3) N-Acetyl-D-mannosamine 6-phosphate <=> N-Acetylneuraminate 9-phosphate. N-Acetylneuraminate 9-phosphate + Orthophosphate <=> N-Acetyl-D-mannosamine 6-phosphate + Phosphoenolpyruvate + H2O (R04435, EC 2.5.1.56, 2.5.1.57). Catalysed by sialic acid synthase: NANS (103520284).
4) N-Acetylneuraminate 9-phosphate => N-Acetylneuraminate. N-Acetylneuraminate 9-phosphate + H2O <=> N-Acetylneuraminate + Orthophosphate (R01805, EC 3.1.3.29). Catalysed by N-acylneuraminate-9-phosphatase: 103510176.
5) N-Acetylneuraminate <=> CMP-N-acetylneuraminate. CTP + N-Acetylneuraminate <=> Diphosphate + CMP-N-acetylneuraminate (R01117, EC 2.7.7.43). Catalysed by N-acylneuraminate/3-deoxy-D-glycero-D-galacto-nononate cytidylyltransferase: Csas (103508411).
6) CMP-N-acetylneuraminate => CMP-N-glycoloylneuraminate. Reaction R01115. No gene is listed for this step.

## Further reactions
  UDP-glucose => UDP-glucuronate. UDP-glucose + H2O + 2 NAD+ <=> UDP-glucuronate + 2 NADH + 2 H+ (R00286, EC 1.1.1.22). Catalysed by UDPglucose 6-dehydrogenase: sgl (103506244).
  D-Mannose 6-phosphate => 3-Deoxy-D-glycero-D-galacto-non-2-ulopyranosonate 9-phosphate. Phosphoenolpyruvate + D-Mannose 6-phosphate + H2O <=> 3-Deoxy-D-glycero-D-galacto-non-2-ulopyranosonate 9-phosphate + Orthophosphate (R11439, EC 2.5.1.132). Catalysed by sialic acid synthase: NANS.
  3-Deoxy-D-glycero-D-galacto-non-2-ulopyranosonate => CMP-3-deoxy-D-glycero-D-galacto-non-2-ulopyranosonate. CTP + 3-Deoxy-D-glycero-D-galacto-non-2-ulopyranosonate <=> Diphosphate + CMP-3-deoxy-D-glycero-D-galacto-non-2-ulopyranosonate (R11441, EC 2.7.7.92). Catalysed by N-acylneuraminate/3-deoxy-D-glycero-D-galacto-nononate cytidylyltransferase: Csas.
  D-Mannose 1-phosphate <=> GDP-mannose. GTP + D-Mannose 1-phosphate <=> Diphosphate + GDP-mannose (R00885, EC 2.7.7.13). Catalysed by mannose-1-phosphate guanylyltransferase: Gmppb (103509018), Gmppa (103517305).
  N-Glycoloyl-neuraminate <=> CMP-N-glycoloylneuraminate. CTP + N-Glycoloyl-neuraminate <=> Diphosphate + CMP-N-glycoloylneuraminate (R04215, EC 2.7.7.43). Catalysed by N-acylneuraminate/3-deoxy-D-glycero-D-galacto-nononate cytidylyltransferase: Csas.
  Ferricytochrome b5 => Ferrocytochrome b5. NADH + 2 Ferricytochrome b5 <=> NAD+ + 2 Ferrocytochrome b5 + H+ (R00100, EC 1.6.2.2). Catalysed by cytochrome-b5 reductase: 103516316, 103517867, 103524067.
  N-Acetylneuraminate => N-Acetyl-D-mannosamine. N-Acetylneuraminate <=> N-Acetyl-D-mannosamine + Pyruvate (R01811, EC 4.1.3.3). Catalysed by N-acetylneuraminate lyase: 103517462.
  D-Glucose 1-phosphate <=> UDP-glucose. UTP + D-Glucose 1-phosphate <=> Diphosphate + UDP-glucose (R00289, EC 2.7.7.9). Catalysed by UTP--glucose-1-phosphate uridylyltransferase: 103516542.
  N-Acetyl-alpha-D-glucosamine 1-phosphate => UDP-N-acetyl-alpha-D-glucosamine. UTP + N-Acetyl-alpha-D-glucosamine 1-phosphate <=> Diphosphate + UDP-N-acetyl-alpha-D-glucosamine (R00416, EC 2.7.7.23). Catalysed by UDP-N-acetylglucosamine/UDP-N-acetylgalactosamine diphosphorylase: mmy (103524304).

The pathway described above: O-Antigen nucleotide sugar biosynthesis - Diaphorina citri (Asian citrus psyllid)
KEGG pathway dci00541
Class: Metabolism > Glycan biosynthesis and metabolism

## Modules complete in this genome
  GDP-L-Fuc biosynthesis, GDP-Man => GDP-L-Fuc (M01016)
